DNA replication - Pseudothermotoga hypogea
KEGG pathway phy03030
Organism: Pseudothermotoga hypogea (Prokaryotes > Bacteria > Thermotogota > Pseudothermotoga)
Projected from a reference pathway through KEGG orthologs, so not all of it need apply to this organism.
Only part of this genome's gene assignments is listed here.
Class: Genetic Information Processing > Replication and repair

Genes
* AJ81_10285: NAD-dependent DNA ligase LigA [K01972; EC 6.5.1.2]
* AJ81_07370: replicative DNA helicase [K02314; EC 5.6.2.3]
* AJ81_03405: DNA primase [K02316; EC 2.7.7.101]
* AJ81_05660: DNA-directed DNA polymerase I [K02335; EC 2.7.7.7]
* AJ81_01965: DNA-directed DNA polymerase [K02337; EC 2.7.7.7]
* AJ81_00365: DNA polymerase III subunit beta [K02338; EC 2.7.7.7]
* AJ81_07310: hypothetical protein [K02340; EC 2.7.7.7]
* AJ81_09920: DNA polymerase III subunit epsilon [K02342; EC 2.7.7.7]
* AJ81_02035: DNA polymerase III subunit gamma/tau [K02343; EC 2.7.7.7]
* AJ81_09595: hypothetical protein [K02343; EC 2.7.7.7]
* AJ81_03750: ribonuclease HII [K03470; EC 3.1.26.4]
* AJ81_05490: DNA polymerase III [K03763; EC 2.7.7.7]
